Pathway: One carbon pool by folate - Blattabacterium cuenoti
KEGG pathway blp00670
Organism: Blattabacterium cuenoti (Prokaryotes > Bacteria > Bacteroidota > Blattabacterium)
Genes are placed on KEGG's reference pathway by orthology. The organism may not use every step.
Class: Metabolism > Metabolism of cofactors and vitamins

Reactions
  5,10-Methylenetetrahydrofolate <=> 5,10-Methenyltetrahydrofolate. 5,10-Methylenetetrahydrofolate + NADP+ <=> 5,10-Methenyltetrahydrofolate + NADPH (R01220, EC 1.5.1.5). Catalysed by methylenetetrahydrofolate dehydrogenase (NADP+) / methenyltetrahydrofolate cyclohydrolase: folD (BPAA_201).
  5,10-Methenyltetrahydrofolate <=> 10-Formyltetrahydrofolate. 5,10-Methenyltetrahydrofolate + H2O <=> 10-Formyltetrahydrofolate + H+ (R01655, EC 3.5.4.9). Catalysed by methylenetetrahydrofolate dehydrogenase (NADP+) / methenyltetrahydrofolate cyclohydrolase: folD.
  L-Methionine => S-Adenosyl-L-methionine. Orthophosphate + Diphosphate + S-Adenosyl-L-methionine <=> ATP + L-Methionine + H2O (R00177, EC 2.5.1.6). Catalysed by S-adenosylmethionine synthetase: metK (BPAA_299).
  Tetrahydrofolate <=> 5,10-Methylenetetrahydrofolate. [Protein]-S8-aminomethyldihydrolipoyllysine + Tetrahydrofolate <=> Dihydrolipoylprotein + 5,10-Methylenetetrahydrofolate + Ammonia (R04125, EC 2.1.2.10). Catalysed by glycine cleavage system T protein (aminomethyltransferase): gcvT (BPAA_447).
  5,10-Methylenetetrahydrofolate <=> Dihydrofolate. dUMP + 5,10-Methylenetetrahydrofolate <=> Dihydrofolate + dTMP (R02101, EC 2.1.1.45). Catalysed by thymidylate synthase: thyA (BPAA_144).
  Dihydrofolate <=> Tetrahydrofolate. Tetrahydrofolate + NAD+ <=> Dihydrofolate + NADH + H+ (R00936, EC 1.5.1.3). Catalysed by dihydrofolate reductase: folA (BPAA_194).
  Dihydrofolate <=> Tetrahydrofolate. Tetrahydrofolate + NADP+ <=> Dihydrofolate + NADPH + H+ (R00939, EC 1.5.1.3). Catalysed by dihydrofolate reductase: folA.
  5,10-Methylenetetrahydrofolate => 5-Methyltetrahydrofolate. 5-Methyltetrahydrofolate + NAD+ <=> 5,10-Methylenetetrahydrofolate + NADH + H+ (R07168, EC 1.5.1.54). Catalysed by methylenetetrahydrofolate reductase (NADH): metF (BPAA_198).
  5,10-Methenyltetrahydrofolate => Folinic acid. Folinic acid <=> 5,10-Methenyltetrahydrofolate + H2O (R02300, EC 2.1.2.10). Catalysed by glycine cleavage system T protein (aminomethyltransferase): gcvT.
  Folinic acid => 5,10-Methenyltetrahydrofolate. ATP + Folinic acid + H+ <=> ADP + Orthophosphate + 5,10-Methenyltetrahydrofolate (R02301, EC 6.3.3.2). Catalysed by 5-formyltetrahydrofolate cyclo-ligase: ygfA (BPAA_504).
  5,10-Methenyltetrahydrofolate => Tetrahydrofolate. 5'-Phosphoribosylglycinamide + 5,10-Methenyltetrahydrofolate + H2O <=> 5'-Phosphoribosyl-N-formylglycinamide + Tetrahydrofolate (R04326, EC 2.1.2.2). Catalysed by phosphoribosylglycinamide formyltransferase 1: purN (BPAA_162).
  10-Formyltetrahydrofolate <=> Tetrahydrofolate. 10-Formyltetrahydrofolate + 5'-Phosphoribosylglycinamide <=> Tetrahydrofolate + 5'-Phosphoribosyl-N-formylglycinamide (R04325, EC 2.1.2.2). Catalysed by phosphoribosylglycinamide formyltransferase 1: purN.
  10-Formyltetrahydrofolate <=> Tetrahydrofolate. 10-Formyltetrahydrofolate + 1-(5'-Phosphoribosyl)-5-amino-4-imidazolecarboxamide <=> Tetrahydrofolate + 1-(5'-Phosphoribosyl)-5-formamido-4-imidazolecarboxamide (R04560, EC 2.1.2.3). Catalysed by phosphoribosylaminoimidazolecarboxamide formyltransferase / IMP cyclohydrolase: purH (BPAA_163).
  Folate => Tetrahydrofolate. Tetrahydrofolate + 2 NAD+ <=> Folate + 2 NADH + 2 H+ (R00937, EC 1.5.1.3). Catalysed by dihydrofolate reductase: folA.
  Folate => Tetrahydrofolate. Tetrahydrofolate + 2 NADP+ <=> Folate + 2 NADPH + 2 H+ (R00940, EC 1.5.1.3). Catalysed by dihydrofolate reductase: folA.
  Folate <=> Dihydrofolate. Dihydrofolate + NAD+ <=> Folate + NADH + H+ (R02235, EC 1.5.1.3). Catalysed by dihydrofolate reductase: folA.
  Folate <=> Dihydrofolate. Dihydrofolate + NADP+ <=> Folate + NADPH + H+ (R02236, EC 1.5.1.3). Catalysed by dihydrofolate reductase: folA.

Other genes on the map
  gcvP (BPAA_024): glycine dehydrogenase [K00281; EC 1.4.4.2]
  lpdA (BPAA_421): dihydrolipoyl dehydrogenase [K00382; EC 1.8.1.4]
  lpdA (BPAA_487): dihydrolipoyl dehydrogenase [K00382; EC 1.8.1.4]
  gcvH (BPAA_226): glycine cleavage system H protein [K02437]

Modules complete in this genome
  Glycine cleavage system (M00621)
